Nucleotides in Nitrospira japonica
Subsystem of EMBL GEMs Nitrospira japonica, a genome-scale metabolic model of Nitrospira japonica. It holds 3 reactions and 4 genes.
The model file names no subsystems; reactions are grouped by the subsystem or pathway that their identifiers have in BiGG, VMH, KEGG or MetaCyc, so a group may be only a fragment of its pathway.

- DAMP + DATP <=> 2 DADP in the cytosol. Adenylate kinase (d form), encoded by WP_080886899.1.
- CTP + DCMP <=> CDP + DCDP in the cytosol. Adenylate kinase, no gene assigned.
- ATP + H+ + Sulfate => Adenosine 5'-phosphosulfate + Diphosphate in the cytosol. Sulfate adenylyltransferase (EC 2.7.7.4), encoded by WP_080885441.1 or (WP_080886139.1 and WP_080888664.1).

Genes: WP_080886899.1, WP_080885441.1, WP_080886139.1, WP_080888664.1